# Riboflavin metabolism - Clostridium bornimense
KEGG pathway clt00740
Organism: Clostridium bornimense (Prokaryotes > Bacteria > Clostridia > Clostridium)
Genes are placed on KEGG's reference pathway by orthology. The organism may not use every step.
Class: Metabolism > Metabolism of cofactors and vitamins

Riboflavin biosynthesis, plants and bacteria, GTP => riboflavin/FMN/FAD (module M00125, complete in this genome):
1. GTP => 2,5-Diamino-6-(5-phospho-D-ribosylamino)pyrimidin-4(3H)-one. GTP + 4 H2O <=> Formate + 2,5-Diamino-6-(5-phospho-D-ribosylamino)pyrimidin-4(3H)-one + 2 Orthophosphate (R00425, EC 3.5.4.25). Catalysed by 3,4-dihydroxy 2-butanone 4-phosphate synthase / GTP cyclohydrolase II: ribBA (CM240_0911).
2. 2,5-Diamino-6-(5-phospho-D-ribosylamino)pyrimidin-4(3H)-one => 5-Amino-6-(5'-phosphoribosylamino)uracil. 2,5-Diamino-6-(5-phospho-D-ribosylamino)pyrimidin-4(3H)-one + H2O <=> 5-Amino-6-(5'-phosphoribosylamino)uracil + Ammonia (R03459, EC 3.5.4.26). Catalysed by diaminohydroxyphosphoribosylaminopyrimidine deaminase / 5-amino-6-(5-phosphoribosylamino)uracil reductase: ribD (CM240_0909).
3. 5-Amino-6-(5'-phosphoribosylamino)uracil => 5-Amino-6-(5'-phospho-D-ribitylamino)uracil. 5-Amino-6-(5'-phospho-D-ribitylamino)uracil + NADP+ <=> 5-Amino-6-(5'-phosphoribosylamino)uracil + NADPH + H+ (R03458, EC 1.1.1.193). Catalysed by diaminohydroxyphosphoribosylaminopyrimidine deaminase / 5-amino-6-(5-phosphoribosylamino)uracil reductase: ribD.
4. 5-Amino-6-(5'-phospho-D-ribitylamino)uracil => 5-Amino-6-(1-D-ribitylamino)uracil. Reaction R07280. No gene is listed for this step.
5. New starting compound: D-Ribulose 5-phosphate => L-3,4-Dihydroxybutan-2-one 4-phosphate. D-Ribulose 5-phosphate <=> L-3,4-Dihydroxybutan-2-one 4-phosphate + Formate (R07281, EC 4.1.99.12). Catalysed by 3,4-dihydroxy 2-butanone 4-phosphate synthase / GTP cyclohydrolase II: ribBA.
6. 5-Amino-6-(1-D-ribitylamino)uracil + L-3,4-Dihydroxybutan-2-one 4-phosphate => 6,7-Dimethyl-8-(D-ribityl)lumazine. 5-Amino-6-(1-D-ribitylamino)uracil + L-3,4-Dihydroxybutan-2-one 4-phosphate <=> 6,7-Dimethyl-8-(D-ribityl)lumazine + 2 H2O + Orthophosphate (R04457, EC 2.5.1.78). Catalysed by 6,7-dimethyl-8-ribityllumazine synthase: ribH (CM240_0912).
7. 6,7-Dimethyl-8-(D-ribityl)lumazine => Riboflavin. 2 6,7-Dimethyl-8-(D-ribityl)lumazine <=> Riboflavin + 5-Amino-6-(1-D-ribitylamino)uracil (R00066, EC 2.5.1.9). Catalysed by riboflavin synthase: CM240_0910.
8. Riboflavin => FMN. ATP + Riboflavin <=> ADP + FMN (R00549, EC 2.7.1.26). Catalysed by riboflavin kinase / FMN adenylyltransferase: CM240_1699.
9. FMN => FAD. ATP + FMN <=> Diphosphate + FAD (R00161, EC 2.7.7.2). Catalysed by riboflavin kinase / FMN adenylyltransferase: CM240_1699.

Further reactions:
  Dimethylallyl diphosphate => Dimethylallyl phosphate. Dimethylallyl diphosphate + H2O <=> Dimethylallyl phosphate + Orthophosphate (R12896, EC 3.6.1.-). Catalysed by ADP-ribose diphosphatase: CM240_1437.
  Prenol => Dimethylallyl phosphate. Prenol + ATP <=> Dimethylallyl phosphate + ADP (R12897, EC 2.7.1.-). Catalysed by hydroxyethylthiazole kinase: thiM (CM240_0701).

Modules complete in this genome:
  Riboflavin biosynthesis, plants and bacteria, GTP => riboflavin/FMN/FAD (M00125)
